D-glycero-D-manno-heptose 7-phosphate biosynthesis in Ramlibacter pinisoli

Class: Carbohydrate biosynthesis. Proteins placed by automatic annotation (unreviewed entries).

Sub-pathway: D-glycero-alpha-D-manno-heptose 7-phosphate and D-glycero-beta-D-manno-heptose 7-phosphate from sedoheptulose 7-phosphate
Step 1 of 1: D-sedoheptulose-7-phosphate isomerase (EC 5.3.1.28). Genes: gmhA (GON04_13380, A0A6N8IUB4)
  2 D-sedoheptulose 7-phosphate = D-glycero-alpha-D-manno-heptose 7-phosphate + D-glycero-beta-D-manno-heptose 7-phosphate [RHEA:27489]
